# Protein biosynthesis > aminoacyl-tRNA synthetase activities > cysteine-tRNA ligase

Organism: Arabidopsis thaliana
Source: MapMan bin assignment (PLAZA 5.0)

Genes assigned to this bin (3):
- AT3G56300 (Cysteinyl-tRNA synthetase, class Ia family protein)
- AT5G38830 (Cysteinyl-tRNA synthetase, class Ia family protein)
- SYCO ARATH (Cysteinyl-tRNA synthetase, class Ia family protein)

Identifier: 17.2.5
Parent bin: Protein biosynthesis > aminoacyl-tRNA synthetase activities
